# Aminoacyl-tRNA biosynthesis - Drosophila arizonae
KEGG pathway daz00970
Organism: Drosophila arizonae (Eukaryotes > Animals > Insects > Diptera)
Genes are placed on KEGG's reference pathway by orthology. The organism may not use every step.
Class: Genetic Information Processing > Translation

Reactions
- L-Tyrosine => L-Tyrosyl-tRNA(Tyr). ATP + L-Tyrosine + tRNA(Tyr) <=> AMP + Diphosphate + L-Tyrosyl-tRNA(Tyr) (R02918, EC 6.1.1.1). Catalysed by tyrosyl-tRNA synthetase: TyrRS (108612742), TyrRS-m (108615994).
- L-Alanine => L-Alanyl-tRNA. ATP + L-Alanine + tRNA(Ala) <=> AMP + Diphosphate + L-Alanyl-tRNA (R03038, EC 6.1.1.7). Catalysed by alanyl-tRNA synthetase: AlaRS (108611072), AlaRS-m (108613228).
- L-Arginine => L-Arginyl-tRNA(Arg). ATP + L-Arginine + tRNA(Arg) <=> AMP + Diphosphate + L-Arginyl-tRNA(Arg) (R03646, EC 6.1.1.19). Catalysed by arginyl-tRNA synthetase: ArgRS (108620472), 108620539, ArgRS-m (108621565).
- L-Asparagine => L-Asparaginyl-tRNA(Asn). ATP + L-Asparagine + tRNA(Asn) <=> AMP + Diphosphate + L-Asparaginyl-tRNA(Asn) (R03648, EC 6.1.1.22). Catalysed by asparaginyl-tRNA synthetase: AsnRS (108611834), AsnRS-m (108615943).
- L-Asparaginyl-tRNA(Asn) => L-Aspartyl-tRNA(Asn). L-Asparaginyl-tRNA(Asn) + L-Glutamate + Orthophosphate + ADP <=> L-Aspartyl-tRNA(Asn) + L-Glutamine + ATP + H2O (R04212, EC 6.3.5.6). Catalysed by aspartyl-tRNA(Asn)/glutamyl-tRNA(Gln) amidotransferase subunit A: GatA (108617835); aspartyl-tRNA(Asn)/glutamyl-tRNA(Gln) amidotransferase subunit B: GatB (108612325); aspartyl-tRNA(Asn)/glutamyl-tRNA(Gln) amidotransferase subunit C: GatC (108609946).
- L-Cysteine => L-Cysteinyl-tRNA(Cys). ATP + L-Cysteine + tRNA(Cys) <=> AMP + Diphosphate + L-Cysteinyl-tRNA(Cys) (R03650, EC 6.1.1.16). Catalysed by cysteinyl-tRNA synthetase: CysRS (108615182), CysRS-m (108617548).
- L-Glutamine => Glutaminyl-tRNA. ATP + L-Glutamine + tRNA(Gln) <=> AMP + Diphosphate + Glutaminyl-tRNA (R03652, EC 6.1.1.18). Catalysed by glutaminyl-tRNA synthetase: GlnRS (108608921).
- Glutaminyl-tRNA => L-Glutamyl-tRNA(Gln). Glutaminyl-tRNA + L-Glutamate + Orthophosphate + ADP <=> L-Glutamyl-tRNA(Gln) + L-Glutamine + ATP + H2O (R03905, EC 6.3.5.7). Catalysed by aspartyl-tRNA(Asn)/glutamyl-tRNA(Gln) amidotransferase subunit A: GatA; aspartyl-tRNA(Asn)/glutamyl-tRNA(Gln) amidotransferase subunit B: GatB; aspartyl-tRNA(Asn)/glutamyl-tRNA(Gln) amidotransferase subunit C: GatC.
- Glycine => Glycyl-tRNA(Gly). ATP + Glycine + tRNA(Gly) <=> AMP + Diphosphate + Glycyl-tRNA(Gly) (R03654, EC 6.1.1.14). Catalysed by glycyl-tRNA synthetase: GlyRS (108613750).
- L-Histidine => L-Histidyl-tRNA(His). ATP + L-Histidine + tRNA(His) <=> AMP + Diphosphate + L-Histidyl-tRNA(His) (R03655, EC 6.1.1.21). Catalysed by histidyl-tRNA synthetase: HisRS (108619661).
- L-Isoleucine => L-Isoleucyl-tRNA(Ile). ATP + L-Isoleucine + tRNA(Ile) <=> AMP + Diphosphate + L-Isoleucyl-tRNA(Ile) (R03656, EC 6.1.1.5). Catalysed by isoleucyl-tRNA synthetase: IleRS-m (108612840), IleRS (108613832).
- L-Leucine => L-Leucyl-tRNA. ATP + L-Leucine + tRNA(Leu) <=> AMP + Diphosphate + L-Leucyl-tRNA (R03657, EC 6.1.1.4). Catalysed by leucyl-tRNA synthetase: LeuRS (108610846), LeuRS-m (108614653).
- L-Lysine => L-Lysyl-tRNA. ATP + L-Lysine + tRNA(Lys) <=> AMP + Diphosphate + L-Lysyl-tRNA (R03658, EC 6.1.1.6). Catalysed by lysyl-tRNA synthetase, class II: LysRS (108619469).
- L-Methionine => L-Methionyl-tRNA. ATP + L-Methionine + tRNA(Met) <=> AMP + Diphosphate + L-Methionyl-tRNA (R03659, EC 6.1.1.10). Catalysed by methionyl-tRNA synthetase: MetRS (108615287), MetRS-m (108621480).
- L-Methionyl-tRNA + 10-Formyltetrahydrofolate <=> Tetrahydrofolate + N-Formylmethionyl-tRNA (R03940, EC 2.1.2.9). Catalysed by methionyl-tRNA formyltransferase: 108608900.
- L-Phenylalanine => L-Phenylalanyl-tRNA(Phe). ATP + L-Phenylalanine + tRNA(Phe) <=> AMP + Diphosphate + L-Phenylalanyl-tRNA(Phe) (R03660, EC 6.1.1.20). Catalysed by phenylalanyl-tRNA synthetase alpha chain: PheRS-m (108615149), alpha-PheRS (108617945), 108619406; phenylalanyl-tRNA synthetase beta chain: beta-PheRS (108612552).
- L-Proline => L-Prolyl-tRNA(Pro). ATP + L-Proline + tRNA(Pro) <=> AMP + Diphosphate + L-Prolyl-tRNA(Pro) (R03661, EC 6.1.1.15). Catalysed by prolyl-tRNA synthetase: ProRS-m (108612815); bifunctional glutamyl/prolyl-tRNA synthetase: GluProRS (108612754).
- L-Serine => L-Seryl-tRNA(Ser). ATP + L-Serine + tRNA(Ser) <=> AMP + Diphosphate + L-Seryl-tRNA(Ser) (R03662, EC 6.1.1.11). Catalysed by seryl-tRNA synthetase: SerRS (108611733), Slimp (108612347), SerRS-m (108621691).
- L-Threonine => L-Threonyl-tRNA(Thr). ATP + L-Threonine + tRNA(Thr) <=> AMP + Diphosphate + L-Threonyl-tRNA(Thr) (R03663, EC 6.1.1.3). Catalysed by threonyl-tRNA synthetase: ThrRS (108610462).
- L-Tryptophan => L-Tryptophanyl-tRNA(Trp). ATP + L-Tryptophan + tRNA(Trp) <=> AMP + Diphosphate + L-Tryptophanyl-tRNA(Trp) (R03664, EC 6.1.1.2). Catalysed by tryptophanyl-tRNA synthetase: TrpRS (108609175), TrpRS-m (108614183).
- L-Valine => L-Valyl-tRNA(Val). ATP + L-Valine + tRNA(Val) <=> AMP + Diphosphate + L-Valyl-tRNA(Val) (R03665, EC 6.1.1.9). Catalysed by valyl-tRNA synthetase: ValRS-m (108613880), ValRS (108616131).
- L-Aspartate => L-Aspartyl-tRNA(Asp). tRNA(Asp) + L-Aspartate + ATP <=> L-Aspartyl-tRNA(Asp) + Diphosphate + AMP (R05577, EC 6.1.1.12). Catalysed by aspartyl-tRNA synthetase: AspRS-m (108611282); aspartyl-tRNA synthetase: AspRS (108617416).
- L-Glutamate => L-Glutamyl-tRNA(Glu). tRNA(Glu) + L-Glutamate + ATP <=> L-Glutamyl-tRNA(Glu) + Diphosphate + AMP (R05578, EC 6.1.1.17). Catalysed by glutamyl-tRNA synthetase: GluRS-m (108613588); bifunctional glutamyl/prolyl-tRNA synthetase: GluProRS.
- L-Serine => L-Seryl-tRNA(Sec). ATP + L-Serine + tRNA(Sec) <=> AMP + Diphosphate + L-Seryl-tRNA(Sec) (R08218, EC 6.1.1.11). Catalysed by seryl-tRNA synthetase: SerRS, Slimp, SerRS-m.
- L-Seryl-tRNA(Sec) => O-Phosphoseryl-tRNA(Sec). L-Seryl-tRNA(Sec) + ATP <=> O-Phosphoseryl-tRNA(Sec) + ADP (R08223, EC 2.7.1.164). Catalysed by O-phosphoseryl-tRNA(Sec) kinase: Pstk (108620194).
- O-Phosphoseryl-tRNA(Sec) => L-Selenocysteinyl-tRNA(Sec). O-Phosphoseryl-tRNA(Sec) + Selenophosphoric acid + H2O <=> L-Selenocysteinyl-tRNA(Sec) + 2 Orthophosphate (R08224, EC 2.9.1.2). Catalysed by O-phospho-L-seryl-tRNASec:L-selenocysteinyl-tRNA synthase: SecS (108620915).
